Organism: Ovis aries

Ligands in cell-cell communication lists:
[this receptor]: listed by ConnectomeDB2025; inferred from the human pair; PMID 17392517
ENSOARG00020007411: listed by ConnectomeDB2025; inferred from the human pair; PMID 16461340, 19855082

Receptor: CDH1